A KEGG organism pathway
Organism: Corynebacterium confusum (Prokaryotes > Bacteria > Actinomycetota > Corynebacterium)
Projected from a reference pathway through KEGG orthologs, so not all of it need apply to this organism.

[Reactions]
- Dethiobiotin => Biotin. Dethiobiotin + Sulfur donor + 2 S-Adenosyl-L-methionine + 2 e- + 2 H+ <=> Biotin + 2 L-Methionine + 2 5'-Deoxyadenosine (R01078, EC 2.8.1.6). Catalysed by biotin synthase: bioB (CCONF_00455).
- Biotin => Biotinyl-5'-AMP. ATP + Biotin <=> Diphosphate + Biotinyl-5'-AMP (R01074, EC 6.3.4.15). Catalysed by BirA family transcriptional regulator, biotin operon repressor / biotin---[acetyl-CoA-carboxylase] ligase: birA (CCONF_02820).
- Biotinyl-5'-AMP => Holo-[carboxylase]. Biotinyl-5'-AMP + Apo-[carboxylase] <=> AMP + Holo-[carboxylase] (R05145, EC 6.3.4.15). Catalysed by BirA family transcriptional regulator, biotin operon repressor / biotin---[acetyl-CoA-carboxylase] ligase: birA.

Name of this pathway: Biotin metabolism - Corynebacterium confusum
KEGG pathway ccou00780
Class: Metabolism > Metabolism of cofactors and vitamins
